Pathway: Aminoacyl-tRNA biosynthesis - Sedimentisphaera salicampi
KEGG pathway pbp00970
Organism: Sedimentisphaera salicampi (Prokaryotes > Bacteria > Planctomycetota > Sedimentisphaera)
The steps and any description are KEGG's general ones. This genome's genes are matched to them by orthology.
Class: Genetic Information Processing > Translation

## Reactions
- L-Tyrosine => L-Tyrosyl-tRNA(Tyr). ATP + L-Tyrosine + tRNA(Tyr) <=> AMP + Diphosphate + L-Tyrosyl-tRNA(Tyr) (R02918, EC 6.1.1.1). Catalysed by tyrosyl-tRNA synthetase: tyrS (STSP1_02386).
- L-Alanine => L-Alanyl-tRNA. ATP + L-Alanine + tRNA(Ala) <=> AMP + Diphosphate + L-Alanyl-tRNA (R03038, EC 6.1.1.7). Catalysed by alanyl-tRNA synthetase: alaS (STSP1_00316).
- L-Arginine => L-Arginyl-tRNA(Arg). ATP + L-Arginine + tRNA(Arg) <=> AMP + Diphosphate + L-Arginyl-tRNA(Arg) (R03646, EC 6.1.1.19). Catalysed by arginyl-tRNA synthetase: argS (STSP1_01826).
- L-Asparaginyl-tRNA(Asn) => L-Aspartyl-tRNA(Asn). L-Asparaginyl-tRNA(Asn) + L-Glutamate + Orthophosphate + ADP <=> L-Aspartyl-tRNA(Asn) + L-Glutamine + ATP + H2O (R04212, EC 6.3.5.6). Catalysed by aspartyl-tRNA(Asn)/glutamyl-tRNA(Gln) amidotransferase subunit A: gatA (STSP1_01632); aspartyl-tRNA(Asn)/glutamyl-tRNA(Gln) amidotransferase subunit B: gatB (STSP1_00907); aspartyl-tRNA(Asn)/glutamyl-tRNA(Gln) amidotransferase subunit C: gatC (STSP1_01633).
- L-Cysteine => L-Cysteinyl-tRNA(Cys). ATP + L-Cysteine + tRNA(Cys) <=> AMP + Diphosphate + L-Cysteinyl-tRNA(Cys) (R03650, EC 6.1.1.16). Catalysed by cysteinyl-tRNA synthetase: cysS (STSP1_00868).
- L-Glutamate => L-Glutamyl-tRNA(Gln). ATP + L-Glutamate + tRNA(Gln) <=> AMP + Diphosphate + L-Glutamyl-tRNA(Gln) (R03651, EC 6.1.1.24). Catalysed by nondiscriminating glutamyl-tRNA synthetase: gltX (STSP1_01422).
- L-Glutamine => Glutaminyl-tRNA. ATP + L-Glutamine + tRNA(Gln) <=> AMP + Diphosphate + Glutaminyl-tRNA (R03652, EC 6.1.1.18). Catalysed by glutaminyl-tRNA synthetase: glnS (STSP1_01688).
- Glutaminyl-tRNA => L-Glutamyl-tRNA(Gln). Glutaminyl-tRNA + L-Glutamate + Orthophosphate + ADP <=> L-Glutamyl-tRNA(Gln) + L-Glutamine + ATP + H2O (R03905, EC 6.3.5.7). Catalysed by aspartyl-tRNA(Asn)/glutamyl-tRNA(Gln) amidotransferase subunit A: gatA; aspartyl-tRNA(Asn)/glutamyl-tRNA(Gln) amidotransferase subunit B: gatB; aspartyl-tRNA(Asn)/glutamyl-tRNA(Gln) amidotransferase subunit C: gatC.
- Glycine => Glycyl-tRNA(Gly). ATP + Glycine + tRNA(Gly) <=> AMP + Diphosphate + Glycyl-tRNA(Gly) (R03654, EC 6.1.1.14). Catalysed by glycyl-tRNA synthetase: glyQS (STSP1_02011).
- L-Histidine => L-Histidyl-tRNA(His). ATP + L-Histidine + tRNA(His) <=> AMP + Diphosphate + L-Histidyl-tRNA(His) (R03655, EC 6.1.1.21). Catalysed by histidyl-tRNA synthetase: hisS (STSP1_02350).
- L-Isoleucine => L-Isoleucyl-tRNA(Ile). ATP + L-Isoleucine + tRNA(Ile) <=> AMP + Diphosphate + L-Isoleucyl-tRNA(Ile) (R03656, EC 6.1.1.5). Catalysed by isoleucyl-tRNA synthetase: ileS (STSP1_00367).
- L-Leucine => L-Leucyl-tRNA. ATP + L-Leucine + tRNA(Leu) <=> AMP + Diphosphate + L-Leucyl-tRNA (R03657, EC 6.1.1.4). Catalysed by leucyl-tRNA synthetase: leuS (STSP1_00946).
- L-Lysine => L-Lysyl-tRNA. ATP + L-Lysine + tRNA(Lys) <=> AMP + Diphosphate + L-Lysyl-tRNA (R03658, EC 6.1.1.6). Catalysed by lysyl-tRNA synthetase, class II: lysS (STSP1_02012).
- L-Methionine => L-Methionyl-tRNA. ATP + L-Methionine + tRNA(Met) <=> AMP + Diphosphate + L-Methionyl-tRNA (R03659, EC 6.1.1.10). Catalysed by methionyl-tRNA synthetase: metG (STSP1_01676).
- L-Methionyl-tRNA + 10-Formyltetrahydrofolate <=> Tetrahydrofolate + N-Formylmethionyl-tRNA (R03940, EC 2.1.2.9). Catalysed by methionyl-tRNA formyltransferase: fmt (STSP1_02436).
- L-Phenylalanine => L-Phenylalanyl-tRNA(Phe). ATP + L-Phenylalanine + tRNA(Phe) <=> AMP + Diphosphate + L-Phenylalanyl-tRNA(Phe) (R03660, EC 6.1.1.20). Catalysed by phenylalanyl-tRNA synthetase alpha chain: pheS (STSP1_01170); phenylalanyl-tRNA synthetase beta chain: pheT (STSP1_01983).
- L-Proline => L-Prolyl-tRNA(Pro). ATP + L-Proline + tRNA(Pro) <=> AMP + Diphosphate + L-Prolyl-tRNA(Pro) (R03661, EC 6.1.1.15). Catalysed by prolyl-tRNA synthetase: proS (STSP1_02242).
- L-Serine => L-Seryl-tRNA(Ser). ATP + L-Serine + tRNA(Ser) <=> AMP + Diphosphate + L-Seryl-tRNA(Ser) (R03662, EC 6.1.1.11). Catalysed by seryl-tRNA synthetase: serS (STSP1_01833).
- L-Threonine => L-Threonyl-tRNA(Thr). ATP + L-Threonine + tRNA(Thr) <=> AMP + Diphosphate + L-Threonyl-tRNA(Thr) (R03663, EC 6.1.1.3). Catalysed by threonyl-tRNA synthetase: thrS (STSP1_01681).
- L-Tryptophan => L-Tryptophanyl-tRNA(Trp). ATP + L-Tryptophan + tRNA(Trp) <=> AMP + Diphosphate + L-Tryptophanyl-tRNA(Trp) (R03664, EC 6.1.1.2). Catalysed by tryptophanyl-tRNA synthetase: trpS (STSP1_00165).
- L-Valine => L-Valyl-tRNA(Val). ATP + L-Valine + tRNA(Val) <=> AMP + Diphosphate + L-Valyl-tRNA(Val) (R03665, EC 6.1.1.9). Catalysed by valyl-tRNA synthetase: valS (STSP1_01895).
- L-Aspartate => L-Aspartyl-tRNA(Asp). tRNA(Asp) + L-Aspartate + ATP <=> L-Aspartyl-tRNA(Asp) + Diphosphate + AMP (R05577, EC 6.1.1.12). Catalysed by aspartyl-tRNA synthetase: aspS (STSP1_02215).
- L-Glutamate => L-Glutamyl-tRNA(Glu). tRNA(Glu) + L-Glutamate + ATP <=> L-Glutamyl-tRNA(Glu) + Diphosphate + AMP (R05578, EC 6.1.1.17, 6.1.1.24). Catalysed by glutamyl-tRNA synthetase: gltX.
- L-Serine => L-Seryl-tRNA(Sec). ATP + L-Serine + tRNA(Sec) <=> AMP + Diphosphate + L-Seryl-tRNA(Sec) (R08218, EC 6.1.1.11). Catalysed by seryl-tRNA synthetase: serS.

## Other genes on the map
- STSP1_01661: tRNA-Ala [K14218]
- STSP1_02029: tRNA-Ala [K14218]
- STSP1_01588: tRNA-Ala [K14218]
- STSP1_02125: tRNA-Arg [K14219]
- STSP1_00522: tRNA-Arg [K14219]
- STSP1_01714: tRNA-Arg [K14219]
- STSP1_01620: tRNA-Arg [K14219]
- STSP1_01992: tRNA-Asn [K14220]
- STSP1_02019: tRNA-Asp [K14221]
- STSP1_02020: tRNA-Asp [K14221]
- STSP1_00072: tRNA-Gln [K14223]
- STSP1_01782: tRNA-Glu [K14224]
- STSP1_00453: tRNA-Gly [K14225]
- STSP1_00524: tRNA-Gly [K14225]
- STSP1_01871: tRNA-Gly [K14225]
- STSP1_00317: tRNA-His [K14226]
- STSP1_00351: tRNA-Leu [K14228]
- STSP1_00583: tRNA-Lys [K14229]
- STSP1_00798: tRNA-Lys [K14229]
- STSP1_00050: tRNA-Met [K14230]
- STSP1_00703: tRNA-Met [K14230]
- STSP1_02192: tRNA-Met [K14230]
- STSP1_01045: tRNA-Phe [K14231]
- STSP1_01106: tRNA-Pro [K14232]
- STSP1_01416: tRNA-Pro [K14232]
- STSP1_01866: tRNA-Ser [K14233]
- STSP1_00989: tRNA-Thr [K14234]
- STSP1_00049: tRNA-Tyr [K14236]
- STSP1_00158: tRNA-Val [K14237]
